# Cyanoamino acid metabolism - Mycolicibacillus koreensis
KEGG pathway mkr00460
Organism: Mycolicibacillus koreensis (Prokaryotes > Bacteria > Actinomycetota > Mycolicibacillus)
The steps and any description are KEGG's general ones. This genome's genes are matched to them by orthology.
Class: Metabolism > Metabolism of other amino acids

## Reactions
- alpha-Aminopropiononitrile => Alanine. alpha-Aminopropiononitrile + 2 H2O <=> Alanine + Ammonia (R03542, EC 3.5.5.1). Catalysed by nitrilase: MKOR_00640.
- gamma-Amino-gamma-cyanobutanoate => Glutamate. gamma-Amino-gamma-cyanobutanoate + 2 H2O <=> Glutamate + Ammonia (R01887, EC 3.5.5.1). Catalysed by nitrilase: MKOR_00640.
- L-Asparagine => L-Aspartate. L-Asparagine + H2O <=> L-Aspartate + Ammonia (R00485, EC 3.5.1.1). Catalysed by L-asparaginase: MKOR_09800.
- 3-Cyano-L-alanine => gamma-Glutamyl-beta-cyanoalanine. 3-Cyano-L-alanine + L-Glutamate <=> gamma-Glutamyl-beta-cyanoalanine + H2O (R03970, EC 2.3.2.2). Catalysed by gamma-glutamyltranspeptidase / glutathione hydrolase: ggtA (MKOR_37090).
- 3-Aminopropiononitrile => gamma-Glutamyl-beta-aminopropiononitrile. 3-Aminopropiononitrile + L-Glutamate <=> gamma-Glutamyl-beta-aminopropiononitrile + H2O (R03971, EC 2.3.2.2). Catalysed by gamma-glutamyltranspeptidase / glutathione hydrolase: ggtA.
- Glycine <=> L-Serine. 5,10-Methylenetetrahydrofolate + Glycine + H2O <=> Tetrahydrofolate + L-Serine (R00945, EC 2.1.2.1). Catalysed by glycine hydroxymethyltransferase: glyA1 (MKOR_40330).
